A KEGG organism pathway
Organism: Pseudoalteromonas phenolica (Prokaryotes > Bacteria > other Gammaproteobacteria > Pseudoalteromonas)
Projected from a reference pathway through KEGG orthologs, so not all of it need apply to this organism.

Reactions
* UDP-glucose <=> UDP-glucuronate. UDP-glucose + H2O + 2 NAD+ <=> UDP-glucuronate + 2 NADH + 2 H+ (R00286, EC 1.1.1.22). Catalysed by UDPglucose 6-dehydrogenase: PP2015_434.
* D-Glucose 1-phosphate => UDP-glucose. UTP + D-Glucose 1-phosphate <=> Diphosphate + UDP-glucose (R00289, EC 2.7.7.9). Catalysed by UTP--glucose-1-phosphate uridylyltransferase: PP2015_436.
* D-Altronate => 2-Dehydro-3-deoxy-D-gluconate. D-Altronate <=> 2-Dehydro-3-deoxy-D-gluconate + H2O (R01540, EC 4.2.1.7). Catalysed by altronate dehydratase large subunit: PP2015_2375.
* 2,5-Dioxopentanoate => 2-Oxoglutarate. 2,5-Dioxopentanoate + NADP+ + H2O <=> 2-Oxoglutarate + NADPH + H+ (R00264, EC 1.2.1.26). Catalysed by 2,5-dioxopentanoate dehydrogenase: PP2015_1748.
* D-Ribulose 5-phosphate <=> D-Xylulose 5-phosphate (R01529, EC 5.1.3.1). Catalysed by ribulose-phosphate 3-epimerase: PP2015_2992.

This pathway is Pentose and glucuronate interconversions - Pseudoalteromonas phenolica.
KEGG pathway pphe00040
Class: Metabolism > Carbohydrate metabolism
